Organism: Physcomitrium patens
Source: MapMan bin assignment (MapMan store resource 542)

Genes assigned to this bin (1):
- pp3c13_18000v3.1

MapMan bin: Protein modification > phosphorylation > TKL protein kinase superfamily > URK kinase families > protein kinase (URK-1)
Identifier: 18.4.1.29.1
Parent bin: Protein modification > phosphorylation > TKL protein kinase superfamily > URK kinase families
